EMBL GEMs Paenibacillus stellifer DSM 14472: Inorganic Ion Transport and Metabolism
Organism: Paenibacillus stellifer DSM 14472
21 reactions and 15 genes.
The model file names no subsystems; reactions are grouped by the subsystem or pathway that their identifiers have in BiGG, VMH, KEGG or MetaCyc, so a group may be only a fragment of its pathway.

reaction | equation | compartment | EC | gene rule | PMID
Calcium (Ca+2) transport out via proton antiport (periplasm) | Calcium [cytosol] + H+ [periplasm] → H+ [cytosol] + Calcium [periplasm] | several | - | WP_038695505.1 | -
Chloride transport out via proton antiport (2:1) (periplasm) | H+ [cytosol] + 2 Chloride [periplasm] → 2 Chloride [cytosol] + H+ [periplasm] | several | - | - | -
Cobalt (Co+2) ABC transporter (periplasm) | ATP [cytosol] + Co2+ [cytosol] + H2O [cytosol] → ADP [cytosol] + H+ [cytosol] + Phosphate [cytosol] + Co2+ [periplasm] | several | - | WP_084065088.1 | -
Cobalt (Co+2) transport out via proton antiport (periplasm) | Co2+ [cytosol] + H+ [periplasm] → H+ [cytosol] + Co2+ [periplasm] | several | - | WP_038700287.1 | -
Copper transport in via permease (no H+) | Cu2+ [periplasm] → Cu2+ [cytosol] | several | - | - | -
FMNH2-dependent monooxygenase (methanesulfonate) | Reduced FMN + Methanesulfonate + O2 → Formaldehyde + FMN + H+ + H2O + Sulfite | cytosol | 1.14.14.5 | - | -
FMNH2-dependent monooxygenase (sulfoacetate) | Reduced FMN + O2 + Sulfoacetate → FMN + Glyoxylate + H+ + H2O + Sulfite | cytosol | - | - | -
Iron (II) transport via ABC system (periplasm) | ATP [cytosol] + H2O [cytosol] + Fe2+ [periplasm] → ADP [cytosol] + Fe2+ [cytosol] + H+ [cytosol] + Phosphate [cytosol] | several | - | WP_038694371.1 | -
Potassium transport out via proton antiport (periplasm) | Potassium [cytosol] + H+ [periplasm] → H+ [cytosol] + Potassium [periplasm] | several | - | WP_038696323.1 | -
Magnesium (Mg+2) ABC transporter (ubtake, periplasm) | ATP [cytosol] + H2O [cytosol] + Magnesium [periplasm] → ADP [cytosol] + H+ [cytosol] + Magnesium [cytosol] + Phosphate [cytosol] | several | 3.6.3.2 | WP_038695580.1 or WP_038697838.1 | -
Manganese (Mn+2) transport out via proton antiport (periplasm) | Mn2+ [cytosol] + H+ [periplasm] → H+ [cytosol] + Mn2+ [periplasm] | several | - | WP_038700287.1 | -
Molybdate transport via ABC system (periplasm) | ATP [cytosol] + H2O [cytosol] + Molybdate [periplasm] → ADP [cytosol] + H+ [cytosol] + Molybdate [cytosol] + Phosphate [cytosol] | several | 3.6.3.29 | WP_038693235.1 and WP_038693236.1 and WP_038693238.1 and WP_038694374.1 | -
Sodium transport out via proton antiport (cytoplasm to periplasm) | Sodium [cytosol] + H+ [periplasm] → H+ [cytosol] + Sodium [periplasm] | several | - | WP_038696323.1 | -
Ammonia reversible transport (periplasm) | Ammonium [periplasm] ⇌ Ammonium [cytosol] | several | - | none (spontaneous) | -
Nickle (Ni+2) transport out via proton antiport (periplasm) | Nickel [cytosol] + H+ [periplasm] → H+ [cytosol] + Nickel [periplasm] | several | - | WP_038700287.1 | -
Nitrite transport in via proton symport, reversible (periplasm) | H+ [periplasm] + Nitrite [periplasm] ⇌ H+ [cytosol] + Nitrite [cytosol] | several | - | WP_038697345.1 | -
Sulfate transport via ABC system (periplasm) | ATP [cytosol] + H2O [cytosol] + Sulfate [periplasm] → ADP [cytosol] + H+ [cytosol] + Phosphate [cytosol] + Sulfate [cytosol] | several | 3.6.3.25 | (WP_038693235.1 and WP_038693236.1 and WP_038693238.1 and WP_038694374.1) or (WP_038694372.1 and WP_038694373.1 and WP_038694374.1 and WP_038694375.1) | -
Thiosulfate transport via ABC system (periplasm) | ATP [cytosol] + H2O [cytosol] + Thiosulfate [periplasm] → ADP [cytosol] + H+ [cytosol] + Phosphate [cytosol] + Thiosulfate [cytosol] | several | 3.6.3.25 | WP_038693235.1 and WP_038693236.1 and WP_038693238.1 and WP_038694374.1 | -
Zinc (Zn+2) transport out via proton antiport (periplasm) | Zinc [cytosol] + H+ [periplasm] → H+ [cytosol] + Zinc [periplasm] | several | - | WP_038700287.1 | -
Cadmium (Cd+2) transport out via proton antiport (periplasm) | Cadmium [cytosol] + H+ [periplasm] → H+ [cytosol] + Cadmium [periplasm] | several | - | WP_038700287.1 | -
Cadmium (+2) transport in via permease (no H+) | Cadmium [periplasm] → Cadmium [cytosol] | several | - | - | -

Genes: WP_038695505.1, WP_038700287.1, WP_084065088.1, WP_038694371.1, WP_038696323.1, WP_038695580.1, WP_038697838.1, WP_038693235.1, WP_038693236.1, WP_038693238.1, WP_038694374.1, WP_038697345.1, WP_038694372.1, WP_038694373.1, WP_038694375.1